Organism: Bifidobacterium ruminantium. Proteins placed by automatic annotation (unreviewed entries).

Sub-pathway: S-adenosyl-L-methionine from L-methionine
Step 1 of 1: methionine adenosyltransferase (EC 2.5.1.6). Genes: metK (BRUM_1235, A0A087D1Q2)
  L-methionine + ATP + H2O = S-adenosyl-L-methionine + phosphate + diphosphate [RHEA:21080]

Not placed at a step:
Other members. Genes: BRUM_1294 (A0A087D1W0), BRUM_1565 (A0A087D3X0)

Pathway: S-adenosyl-L-methionine biosynthesis (amino-acid biosynthesis) in Bifidobacterium ruminantium.
